# Inositol phosphate metabolism - Mycolicibacter virginiensis
KEGG pathway mvm00562
Organism: Mycolicibacter virginiensis (Prokaryotes > Bacteria > Actinomycetota > Mycolicibacter)
Projected from a reference pathway through KEGG orthologs, so not all of it need apply to this organism.
Class: Metabolism > Carbohydrate metabolism

## Reactions
1D-myo-Inositol 3-phosphate => myo-Inositol. 1D-myo-Inositol 3-phosphate + H2O <=> myo-Inositol + Orthophosphate (R01187, EC 3.1.3.25). Catalysed by myo-inositol-1(or 4)-monophosphatase: MJO54_01170, MJO54_12045.
Inositol 1-phosphate => myo-Inositol. Inositol 1-phosphate + H2O <=> myo-Inositol + Orthophosphate (R01185, EC 3.1.3.25). Catalysed by myo-inositol-1(or 4)-monophosphatase: MJO54_01170, MJO54_12045.
3-Oxopropanoate => Acetyl-CoA. 3-Oxopropanoate + CoA + NAD+ <=> Acetyl-CoA + CO2 + NADH + H+ (R00705, EC 1.2.1.18, 1.2.1.27). Catalysed by malonate-semialdehyde dehydrogenase (acetylating) / methylmalonate-semialdehyde dehydrogenase: MJO54_18735.
3-Oxopropanoate => Acetyl-CoA. 3-Oxopropanoate + CoA + NADP+ <=> Acetyl-CoA + CO2 + NADPH + H+ (R00706, EC 1.2.1.18). Catalysed by malonate-semialdehyde dehydrogenase (acetylating) / methylmalonate-semialdehyde dehydrogenase: MJO54_18735.
Glycerone phosphate => D-Glyceraldehyde 3-phosphate. D-Glyceraldehyde 3-phosphate <=> Glycerone phosphate (R01015, EC 5.3.1.1). Catalysed by triosephosphate isomerase (TIM): tpiA (MJO54_12705).
1D-myo-Inositol 3-phosphate => 1-Phosphatidyl-1D-myo-inositol 3-phosphate. 1D-myo-Inositol 3-phosphate + CDP-diacylglycerol <=> 1-Phosphatidyl-1D-myo-inositol 3-phosphate + CMP (R13328, EC 2.7.8.-). Catalysed by phosphatidylinositol phosphate synthase: MJO54_13365.
myo-Inositol 4-phosphate => myo-Inositol. myo-Inositol 4-phosphate + H2O <=> myo-Inositol + Orthophosphate (R01186, EC 3.1.3.25). Catalysed by myo-inositol-1(or 4)-monophosphatase: MJO54_01170, MJO54_12045.
D-Glucose 6-phosphate <=> 1D-myo-Inositol 3-phosphate (R07324, EC 5.5.1.4). Catalysed by myo-inositol-1-phosphate synthase: MJO54_23360.

## Compounds on the reference map, across all species
Acetyl-CoA; D-Glucose 6-phosphate; Glycerone phosphate; D-Glyceraldehyde 3-phosphate; myo-Inositol; D-Glucuronate; 3-Oxopropanoate; D-Tagaturonate; 1,2-Diacyl-sn-glycerol; 2,4,6/3,5-Pentahydroxycyclohexanone; Inositol 1-phosphate; 1-Phosphatidyl-D-myo-inositol; Phytic acid; 1D-myo-Inositol 1,4-bisphosphate; 1D-myo-Inositol 1,3,4-trisphosphate; D-myo-Inositol 1,4,5-trisphosphate; 1D-myo-Inositol 1,3,4,5-tetrakisphosphate; 1-Phosphatidyl-1D-myo-inositol 4-phosphate; 1D-myo-Inositol 1,3,4,5,6-pentakisphosphate; myo-Inositol 4-phosphate; D-Bornesitol; L-Bornesitol; 1D-myo-Inositol 3-phosphate; D-myo-Inositol 1,3-bisphosphate; D-myo-Inositol 3,4-bisphosphate; 3D-3,5/4-Trihydroxycyclohexane-1,2-dione; 1D-myo-Inositol 1,3,4,6-tetrakisphosphate; 1D-myo-Inositol 3,4,5,6-tetrakisphosphate; 1-Phosphatidyl-1D-myo-inositol 3-phosphate; D-myo-Inositol 1,2,4,5,6-pentakisphosphate; Inositol 1,2,3,5,6-pentakisphosphate; 1-Phosphatidyl-D-myo-inositol 4,5-bisphosphate; Phosphatidylinositol-3,4,5-trisphosphate; scyllo-Inositol; 2-Deoxy-5-keto-D-gluconic acid; 2-Deoxy-5-keto-D-gluconic acid 6-phosphate; 1-Phosphatidyl-1D-myo-inositol 3,4-bisphosphate; 1D-myo-Inositol 1,4,5,6-tetrakisphosphate; 1-Phosphatidyl-1D-myo-inositol 3,5-bisphosphate; 1-Phosphatidyl-1D-myo-inositol 5-phosphate; 5-Deoxy-D-glucuronate; CDP-1L-myo-inositol; Bis(1L-myo-inositol)-3,1'-phosphate 1-phosphate; 1D-chiro-Inositol; 1-Keto-D-chiro-inositol; 3-Dehydro-scyllo-inosose; 5-Dehydro-L-gluconate

## Related pathways
Glycolysis / Gluconeogenesis; Citrate cycle (TCA cycle); Pentose and glucuronate interconversions; Glycerophospholipid metabolism
